Pathway: Lysine degradation - Companilactobacillus futsaii
KEGG pathway lft00310
Organism: Companilactobacillus futsaii (Prokaryotes > Bacteria > Bacilli > Companilactobacillus)
Derived from the reference map by orthology, which does not show that the pathway is active here.
Class: Metabolism > Amino acid metabolism

Reactions:
5-Oxopentanoate <=> Glutarate. 5-Oxopentanoate + NAD+ + H2O <=> Glutarate + NADH + H+ (R02401, EC 1.2.1.20). Catalysed by succinate-semialdehyde dehydrogenase / glutarate-semialdehyde dehydrogenase: FG051_12295.
Acetoacetyl-CoA => Acetyl-CoA. 2 Acetyl-CoA <=> CoA + Acetoacetyl-CoA (R00238, EC 2.3.1.9). Catalysed by acetyl-CoA C-acetyltransferase: FG051_02950.
Enzyme N6-(dihydrolipoyl)lysine => Enzyme N6-(lipoyl)lysine. Enzyme N6-(dihydrolipoyl)lysine + NAD+ <=> Enzyme N6-(lipoyl)lysine + NADH + H+ (R07618, EC 1.8.1.4). Catalysed by dihydrolipoyl dehydrogenase: lpdA (FG051_07400).
